Tetrahydrofolate interconversion in Candidimonas nitroreducens

Class: One-carbon metabolism. Proteins placed by automatic annotation (unreviewed entries).

Member: glycine hydroxymethyltransferase (EC 2.1.2.1). Genes: glyA (CEY11_14905, A0A225MH67)
  (6R)-5,10-methylene-5,6,7,8-tetrahydrofolate + glycine + H2O = (6S)-5,6,7,8-tetrahydrofolate + L-serine [RHEA:15481]
Member: methylenetetrahydrofolate reductase (NADH) (EC 1.5.1.54); methylenetetrahydrofolate reductase [NAD(P)H] (EC 1.5.1.20). Genes: metF (CEY11_13890, A0A225MG95)
  (6S)-5-methyl-5,6,7,8-tetrahydrofolate + NAD(+) = (6R)-5,10-methylene-5,6,7,8-tetrahydrofolate + NADH + H(+) [RHEA:19821]
Member: methylenetetrahydrofolate dehydrogenase (NADP(+)) (EC 1.5.1.5); methenyltetrahydrofolate cyclohydrolase (EC 3.5.4.9). Genes: folD (CEY11_01825, A0A225N3A2)
  (6R)-5,10-methylene-5,6,7,8-tetrahydrofolate + NADP(+) = (6R)-5,10-methenyltetrahydrofolate + NADPH [RHEA:22812]
  (6R)-5,10-methenyltetrahydrofolate + H2O = (6R)-10-formyltetrahydrofolate + H(+) [RHEA:23700]
